Oxidative phosphorylation in Colocasia esculenta

Class: Energy metabolism. Proteins placed by automatic annotation (unreviewed entries).

Member: cytochrome-c oxidase (EC 7.1.1.9). Genes: cox1 (B0YKM0)
  4 Fe(II)-[cytochrome c] + O2 + 8 H(+)(in) = 4 Fe(III)-[cytochrome c] + 2 H2O + 4 H(+)(out) [RHEA:11436]
